Carbohydrate-active enzymes of one genome, by CAZy family (locus or protein name [GenBank protein]).
Glycoside Hydrolases (GH) in 16 proteins; GlycosylTransferases (GT) in 34 proteins; Carbohydrate Esterases (CE) in 9 proteins; Carbohydrate-Binding Modules (CBM) in 2 proteins

GH3 (1): L0P85_02530 [UPA31036.1]
GH4 (2): L0P85_03135 [UPA31147.1]; L0P85_05500 [UPA31593.1]
GH13 (1): L0P85_16180 [UPA30093.1]
GH18 (1): L0P85_06875 [UPA31856.1]
GH23 (2): L0P85_14965 [UPA29870.1]; L0P85_04460 [UPA31392.1]
GH25 (4): L0P85_09435 [UPA32339.1]; L0P85_11780 [UPA29281.1]; L0P85_13865 [UPA29664.1]; L0P85_01345 [UPA30812.1]
GH77 (1): L0P85_18485 (MalQ) [UPA30473.1]
GH113 (1): L0P85_02065 [UPA30952.1]
GH190 (2): L0P85_17120 [UPA30275.1]; L0P85_01175 [UPA30781.1]
GT1 (3): L0P85_12065 [UPA29336.1]; L0P85_08960 [UPA32247.1]; L0P85_08260 [UPA32112.1]
GT2 (12): L0P85_03640 [UPA31238.1]; L0P85_05290 [UPA31553.1]; L0P85_12780 (fragment) [UPA29470.1]; L0P85_09680 (fragment) [UPA28883.1]; L0P85_03645 [UPA31239.1]; L0P85_13085 [UPA29526.1]; L0P85_05110 [UPA31518.1]; L0P85_02075 [UPA30954.1]; L0P85_15655 [UPA29998.1]; L0P85_15400 [UPA29949.1]; L0P85_04525 [UPA31405.1]; L0P85_04570 [UPA31414.1]
GT4 (4): L0P85_07640 [UPA32000.1]; L0P85_03635 [UPA31237.1]; L0P85_03940 [UPA31292.1]; L0P85_03665 [UPA31243.1]
GT5 (1): L0P85_16190 (GlgA) [UPA30095.1]
GT26 (1): L0P85_03935 [UPA31291.1]
GT28 (3): L0P85_05950 [UPA31679.1]; L0P85_12340 [UPA29387.1]; L0P85_18555 [UPA30481.1]
GT32 (1): L0P85_03655 [UPA31241.1]
GT35 (1): L0P85_16185 [UPA30094.1]
GT51 (2): L0P85_05220 [UPA31540.1]; L0P85_16705 [UPA30195.1]
GT119 (2): L0P85_13595 (SpovE) [UPA29616.1]; L0P85_14825 (RodA) [UPA29846.1]
GT122 (1): L0P85_03650 [UPA31240.1]
GT128 (1): L0P85_03950 [UPA31294.1]
GTnc (2): L0P85_03660 (WecB) [UPA31242.1]; L0P85_15670 (PseG) [UPA30001.1]
CE4 (8): L0P85_06845 (PdaA) [UPA31850.1]; L0P85_07260 [UPA31931.1]; L0P85_10665 [UPA29069.1]; L0P85_01030 [UPA30752.1]; L0P85_13415 [UPA29584.1]; L0P85_12450 [UPA29408.1]; L0P85_15225 [UPA29916.1]; L0P85_05955 [UPA31680.1]
CE9 (1): L0P85_05520 (NagA) [UPA31597.1]
CBM48+GH13 (1): L0P85_16205 (GlgB) [UPA30098.1]
CBM50 (1): L0P85_18030 [UPA30398.1]

Name of this entry: Terrisporobacter glycolicus WW3900.